# Butanoate metabolism - Leishmania mexicana
KEGG pathway lmi00650
Organism: Leishmania mexicana (Eukaryotes > Protists > Euglenozoa > Kinetoplasts)
Derived from the reference map by orthology, which does not show that the pathway is active here.
Only part of this genome's gene assignments is listed here.
Class: Metabolism > Carbohydrate metabolism

[Reactions]
* Succinate semialdehyde => Succinate. Succinate semialdehyde + NAD+ + H2O <=> Succinate + NADH + H+ (R00713, EC 1.2.1.16). Catalysed by succinate-semialdehyde dehydrogenase / glutarate-semialdehyde dehydrogenase: LMXM_36_1760.
* Succinate semialdehyde => Succinate. Succinate semialdehyde + NADP+ + H2O <=> Succinate + NADPH + H+ (R00714, EC 1.2.1.16, 1.2.1.79). Catalysed by succinate-semialdehyde dehydrogenase / glutarate-semialdehyde dehydrogenase: LMXM_36_1760.
* Acetoacetate <=> Acetoacetyl-CoA. Succinyl-CoA + Acetoacetate <=> Succinate + Acetoacetyl-CoA (R00410, EC 2.8.3.5). Catalysed by 3-oxoacid CoA-transferase: LMXM_29_1930, LMXM_29_1940, LMXM_32_2340.
* Crotonoyl-CoA <=> (S)-3-Hydroxybutanoyl-CoA. (S)-3-Hydroxybutanoyl-CoA <=> Crotonoyl-CoA + H2O (R03026, EC 4.2.1.17). Catalysed by enoyl-CoA hydratase: LMXM_08_29_2310.
* (S)-3-Hydroxybutanoyl-CoA <=> Acetoacetyl-CoA. (S)-3-Hydroxybutanoyl-CoA + NAD+ <=> Acetoacetyl-CoA + NADH + H+ (R01975, EC 1.1.1.35). Catalysed by 3-hydroxyacyl-CoA dehydrogenase: LMXM_36_1140.
